A KEGG organism pathway
Organism: Glycomyces sp. TRM65418 (Prokaryotes > Bacteria > Actinomycetota > Glycomyces)
Derived from the reference map by orthology, which does not show that the pathway is active here.

Reactions:
- 3-Cyano-L-alanine => gamma-Glutamyl-beta-cyanoalanine. 3-Cyano-L-alanine + L-Glutamate <=> gamma-Glutamyl-beta-cyanoalanine + H2O (R03970, EC 2.3.2.2). Catalysed by gamma-glutamyltranspeptidase / glutathione hydrolase: K3N28_21450.
- 3-Aminopropiononitrile => gamma-Glutamyl-beta-aminopropiononitrile. 3-Aminopropiononitrile + L-Glutamate <=> gamma-Glutamyl-beta-aminopropiononitrile + H2O (R03971, EC 2.3.2.2). Catalysed by gamma-glutamyltranspeptidase / glutathione hydrolase: K3N28_21450.
- Dhurrin => (S)-4-Hydroxymandelonitrile. Dhurrin + H2O <=> (S)-4-Hydroxymandelonitrile + beta-D-Glucose (R10035, EC 3.2.1.21). Catalysed by beta-glucosidase: K3N28_04395, K3N28_13180, K3N28_14365, K3N28_18320; beta-glucosidase: K3N28_04280, K3N28_09500, K3N28_16260.
- Glycine <=> L-Serine. 5,10-Methylenetetrahydrofolate + Glycine + H2O <=> Tetrahydrofolate + L-Serine (R00945, EC 2.1.2.1). Catalysed by glycine hydroxymethyltransferase: K3N28_23000.
- Prunasin => Mandelonitrile. Prunasin + H2O <=> Mandelonitrile + D-Glucose (R02558, EC 3.2.1.21). Catalysed by beta-glucosidase: K3N28_04395, K3N28_13180, K3N28_14365, K3N28_18320; beta-glucosidase: K3N28_04280, K3N28_09500, K3N28_16260.
- Amygdalin => Prunasin. Prunasin + D-Glucose <=> Amygdalin + H2O (R02985, EC 3.2.1.21). Catalysed by beta-glucosidase: K3N28_04395, K3N28_13180, K3N28_14365, K3N28_18320; beta-glucosidase: K3N28_04280, K3N28_09500, K3N28_16260.
- Lotaustralin => (2R)-2-Hydroxy-2-methylbutanenitrile. Lotaustralin + H2O <=> (2R)-2-Hydroxy-2-methylbutanenitrile + beta-D-Glucose (R10039, EC 3.2.1.21). Catalysed by beta-glucosidase: K3N28_04395, K3N28_13180, K3N28_14365, K3N28_18320; beta-glucosidase: K3N28_04280, K3N28_09500, K3N28_16260.
- Linamarin => Acetone cyanohydrin. Linamarin + H2O <=> Acetone cyanohydrin + beta-D-Glucose (R10040, EC 3.2.1.21). Catalysed by beta-glucosidase: K3N28_04395, K3N28_13180, K3N28_14365, K3N28_18320; beta-glucosidase: K3N28_04280, K3N28_09500, K3N28_16260.

The pathway described above: Cyanoamino acid metabolism - Glycomyces sp. TRM65418
KEGG pathway gly00460
Class: Metabolism > Metabolism of other amino acids
